Organism: Pisciglobus halotolerans. Proteins placed by automatic annotation (unreviewed entries).

Sub-pathway: L-threonine from L-aspartate
Step 1 of 5: aspartate kinase (EC 2.7.2.4). Genes: SAMN04489868_10859 (A0A1I3BPW9), SAMN04489868_11063 (A0A1I3BXN2)
  L-aspartate + ATP = 4-phospho-L-aspartate + ADP [RHEA:23776]
Step 2 of 5: aspartate-semialdehyde dehydrogenase (EC 1.2.1.11). Genes: asd (SAMN04489868_10643, A0A1I3BFV4)
  L-aspartate 4-semialdehyde + phosphate + NADP(+) = 4-phospho-L-aspartate + NADPH + H(+) [RHEA:24284]

Pathway: L-threonine biosynthesis (amino-acid biosynthesis) in Pisciglobus halotolerans.
